Phosphonate and phosphinate metabolism - Equus caballus (horse)
KEGG pathway ecb00440
Organism: Equus caballus (horse) (Eukaryotes > Animals > Mammals > Perissodactyla)
Projected from a reference pathway through KEGG orthologs, so not all of it need apply to this organism.
Class: Metabolism > Metabolism of other amino acids

Natural products containing carbon-phosphorous bonds, so-called C-P compounds, are derivatives of phosphonate and phosphinate with substitution of alkyl group for hydrogen of phosphorus-hydrogen bonds. C-P compounds have been found in many organisms, but only protists and bacteria, mostly Actinobacteria, have biosynthetic capacity. A common reaction in the biosynthetic pathway is C-P bond forming reaction from phosphoenolpyruvate (PEP) to phosphonopyruvate (PnPy) catalyzed by PEP phosphomutase. 2-Aminoethylphosphonate (AEP) is the most abundant C-P compound in the natural world. AEP derivatives include phosphonoprotein, phosphonoglycan, and phosphonolipid. Other known C-P compounds are bioactive substances used in medicine (antibiotics) and agriculture (herbicide) such as fosfomycin, FR-33289, rhizocticin, and bialaphos.

Reactions
- 2-Aminoethylphosphonate => CMP-2-aminoethylphosphonate. CTP + 2-Aminoethylphosphonate <=> Diphosphate + CMP-2-aminoethylphosphonate (R04247, EC 2.7.7.14). Catalysed by ethanolamine-phosphate cytidylyltransferase: PCYT2 (100055008).
- CMP-2-aminoethylphosphonate => Diacylglyceryl-2-aminoethylphosphonate. CMP-2-aminoethylphosphonate + 1,2-Diacyl-sn-glycerol <=> CMP + Diacylglyceryl-2-aminoethylphosphonate (R04920, EC 2.7.8.1). Catalysed by ethanolaminephosphotransferase: SELENOI (100055703); choline/ethanolamine phosphotransferase: CEPT1 (100062845).
- N-Trimethyl-2-aminoethylphosphonate => CMP-N-trimethyl-2-aminoethylphosphonate. CTP + N-Trimethyl-2-aminoethylphosphonate <=> Diphosphate + CMP-N-trimethyl-2-aminoethylphosphonate (R02590, EC 2.7.7.15). Catalysed by choline-phosphate cytidylyltransferase: PCYT1B (100052163), PCYT1A (100060318).
- CMP-N-trimethyl-2-aminoethylphosphonate => Diacylglyceryl-N-trimethyl-2-aminoethylphosphonate. CMP-N-trimethyl-2-aminoethylphosphonate + 1,2-Diacyl-sn-glycerol <=> CMP + Diacylglyceryl-N-trimethyl-2-aminoethylphosphonate (R04922, EC 2.7.8.2). Catalysed by diacylglycerol cholinephosphotransferase: CHPT1 (106782693); choline/ethanolamine phosphotransferase: CEPT1.
